Fatty acid beta-oxidation in Oxyruncus cristatus

Class: Lipid metabolism. Proteins placed by automatic annotation (unreviewed entries).

Member: carnitine O-palmitoyltransferase (EC 2.3.1.21). Genes: Cpt1a (OXYCRI_R13915, A0A7L0ZL08)
  (R)-carnitine + hexadecanoyl-CoA = O-hexadecanoyl-(R)-carnitine + CoA [RHEA:12661]
Member: carnitine O-palmitoyltransferase (EC 2.3.1.21); carnitine O-octanoyltransferase (EC 2.3.1.137). Genes: Cpt2 (OXYCRI_R02275, A0A7L0ZIW5)
  (R)-carnitine + hexadecanoyl-CoA = O-hexadecanoyl-(R)-carnitine + CoA [RHEA:12661]
  octanoyl-CoA + (R)-carnitine = O-octanoyl-(R)-carnitine + CoA [RHEA:17177]
  4,8-dimethylnonanoyl-CoA + (R)-carnitine = O-4,8-dimethylnonanoyl-(R)-carnitine + CoA [RHEA:44860]
  dodecanoyl-CoA + (R)-carnitine = O-dodecanoyl-R-carnitine + CoA [RHEA:40279]
  decanoyl-CoA + (R)-carnitine = O-decanoyl-(R)-carnitine + CoA [RHEA:44828]
  (R)-carnitine + octadecanoyl-CoA = O-octadecanoyl-(R)-carnitine + CoA [RHEA:44840]
  (5Z)-tetradecenoyl-CoA + (R)-carnitine = O-(5Z)-tetradecenoyl-(R)-carnitine + CoA [RHEA:44852]
  (9Z)-tetradecenoyl-CoA + (R)-carnitine = O-(9Z)-tetradecenoyl-(R)-carnitine + CoA [RHEA:44848]
  eicosanoyl-CoA + (R)-carnitine = O-eicosanoyl-(R)-carnitine + CoA [RHEA:44844]
  (R)-carnitine + (9Z)-octadecenoyl-CoA = O-(9Z)-octadecenoyl-(R)-carnitine + CoA [RHEA:44856]
  tetradecanoyl-CoA + (R)-carnitine = O-tetradecanoyl-(R)-carnitine + CoA [RHEA:44832]
Member: enoyl-CoA hydratase (EC 4.2.1.17); long-chain-3-hydroxyacyl-CoA dehydrogenase (EC 1.1.1.211). Genes: Hadha (OXYCRI_R08707, A0A7L1A5D6)
  a (3S)-3-hydroxyacyl-CoA = a (2E)-enoyl-CoA + H2O [RHEA:16105]
  a 4-saturated-(3S)-3-hydroxyacyl-CoA = a (3E)-enoyl-CoA + H2O [RHEA:20724]
  (3S)-hydroxyhexadecanoyl-CoA + NAD(+) = 3-oxohexadecanoyl-CoA + NADH + H(+) [RHEA:31159]
  (3S)-hydroxydecanoyl-CoA + NAD(+) = 3-oxodecanoyl-CoA + NADH + H(+) [RHEA:31187]
  (3S)-hydroxyhexadecanoyl-CoA = (2E)-hexadecenoyl-CoA + H2O [RHEA:31163]
  (3S)-hydroxyoctanoyl-CoA + NAD(+) = 3-oxooctanoyl-CoA + NADH + H(+) [RHEA:31195]
  (3S)-hydroxyoctanoyl-CoA = (2E)-octenoyl-CoA + H2O [RHEA:31199]
  (3S)-3-hydroxydodecanoyl-CoA = (2E)-dodecenoyl-CoA + H2O [RHEA:31075]
  (3S)-hydroxytetradecanoyl-CoA + NAD(+) = 3-oxotetradecanoyl-CoA + NADH + H(+) [RHEA:31167]
  (3S)-3-hydroxydodecanoyl-CoA + NAD(+) = 3-oxododecanoyl-CoA + NADH + H(+) [RHEA:31179]
  1'-[1,2-di-(9Z,12Z-octadecadienoyl)-sn-glycero-3-phospho]-3'-[1-(9Z,12Z-octadecadienoyl)-sn-glycero-3-phospho]-glycerol + hexadecanoyl-CoA = 1'-[1,2-di-(9Z,12Z-octadecadienoyl)-sn-glycero-3-phospho]-3'-[1-(9Z,12Z-octadecadienoyl)-2-hexadecanoyl-sn-glycero-3-phospho]-glycerol + CoA [RHEA:43680]
  1'-[1,2-di-(9Z,12Z-octadecadienoyl)-sn-glycero-3-phospho]-3'-[1-(9Z,12Z-octadecadienoyl)-sn-glycero-3-phospho]-glycerol + (9Z)-octadecenoyl-CoA = 1'-[1,2-di-(9Z,12Z-octadecadienoyl)-sn-glycero-3-phospho]-3'-[1-(9Z,12Z-octadecadienoyl)-2-(9Z-octadecenoyl)-sn-glycero-3-phospho]-glycerol + CoA [RHEA:43676]
  a long-chain (3S)-3-hydroxy fatty acyl-CoA + NAD(+) = a long-chain 3-oxo-fatty acyl-CoA + NADH + H(+) [RHEA:52656]
  1'-[1,2-di-(9Z,12Z-octadecadienoyl)-sn-glycero-3-phospho]-3'-[1-(9Z,12Z-octadecadienoyl)-sn-glycero-3-phospho]-glycerol + (9Z,12Z)-octadecadienoyl-CoA = 1',3'-bis-[1,2-di-(9Z,12Z-octadecadienoyl)-sn-glycero-3-phospho]-glycerol + CoA [RHEA:43672]
Member: carnitine O-octanoyltransferase (EC 2.3.1.137). Genes: Crot (OXYCRI_R06055, A0A7L1A807)
  octanoyl-CoA + (R)-carnitine = O-octanoyl-(R)-carnitine + CoA [RHEA:17177]
  4,8-dimethylnonanoyl-CoA + (R)-carnitine = O-4,8-dimethylnonanoyl-(R)-carnitine + CoA [RHEA:44860]
Other members. Genes: Hsd17b4 (OXYCRI_R10034, A0A7L0ZGE9)
